Organism: Lonicera japonica
Source: MapMan bin assignment (PLAZA 5.0)

Synthase (3):
Lj2A313G80, Lj8A146T76, Lj1C823G7

Phosphatase (8):
Lj1A1013G41, Lj2A212T47, Lj2A552T40, Lj4A105G17, Lj4A721T88, Lj4C886T1, Lj8A336T60, Lj8C41G8

Trehalase (1):
Lj8C203G7

MapMan bin: Carbohydrate metabolism > trehalose metabolism
Identifier: 3.3
Parent bin: Carbohydrate metabolism
Child terms with annotated genes: Carbohydrate metabolism > trehalose metabolism > trehalose-6-phosphate synthase (3); Carbohydrate metabolism > trehalose metabolism > trehalose-6-phosphate phosphatase (8); Carbohydrate metabolism > trehalose metabolism > trehalase (1)
